Urate degradation in Clohesyomyces aquaticus

Class: Purine metabolism. Proteins placed by automatic annotation (unreviewed entries).

Sub-pathway: (S)-allantoin from urate
Step 1 of 3: factor independent urate hydroxylase (EC 1.7.3.3). Genes: BCR34DRAFT_492808 (A0A1Y1YYE5)
  urate + O2 + H2O = 5-hydroxyisourate + H2O2 [RHEA:21368]
